# 9 > 2 > 2 > 2

Organism: Solanum tuberosum
Source: MapMan bin assignment (Mercator4 v7, UniTato)

Genes assigned to this bin (1):
- Soltu.DM.09G002410

Identifier: 9.2.2.2
Parent bin: Redox homeostasis > glutathione-based redox regulation > glutathione degradation
